Dafachronic acid biosynthesis in Crassostrea virginica

Class: Steroid hormone biosynthesis. Proteins placed by automatic annotation (unreviewed entries).

Member: cholesterol 7-desaturase (EC 1.14.19.21). Genes: LOC111123314 (A0A8B8CZG3), LOC111126872 (A0A8B8DH64)
  cholesterol + NADPH + O2 + H(+) = 7-dehydrocholesterol + NADP(+) + 2 H2O [RHEA:45024]
  cholesterol + NADH + O2 + H(+) = 7-dehydrocholesterol + NAD(+) + 2 H2O [RHEA:51644]
Member: cholesterol 7-desaturase (EC 1.14.19.21). Genes: LOC111123313 (A0A8B8D396), LOC111127059 (A0A8B8DJJ9)
  cholesterol + NADH + O2 + H(+) = 7-dehydrocholesterol + NAD(+) + 2 H2O [RHEA:51644]
  cholesterol + NADPH + O2 + H(+) = 7-dehydrocholesterol + NADP(+) + 2 H2O [RHEA:45024]
